A KEGG organism pathway
Organism: Nanobdella aerobiophila (Prokaryotes > Archaea > Nanobdellota > Nanobdella)
The steps and any description are KEGG's general ones. This genome's genes are matched to them by orthology.
Only part of this genome's gene assignments is listed here.

Genes:
MJ1_0224: transitional endoplasmic reticulum ATPase [K13525]

The pathway described above: Protein processing in endoplasmic reticulum - Nanobdella aerobiophila
KEGG pathway naer04141
Class: Genetic Information Processing > Folding, sorting and degradation
